One subsystem of EMBL GEMs Flavobacterium fluvii DSM 19978, a genome-scale metabolic model of Flavobacterium fluvii DSM 19978: 5 reactions and 2 genes.
The model file names no subsystems; reactions are grouped by the subsystem or pathway that their identifiers have in BiGG, VMH, KEGG or MetaCyc, so a group may be only a fragment of its pathway.

reaction | equation | compartment | EC | gene rule | PMID
3-hydroxyacyl-CoA dehydratase (3-hydroxyisobutyryl-CoA) (mitochondria) | H2O + 2-Methylprop-2-enoyl-CoA → (S)-3-Hydroxyisobutyryl-CoA | cytosol | 4.2.1.17 | - | -
2 Methylprop 2 enoyl CoA  2 Methylbut 2 enoyl CoA | H2O + Trans-2-Methylbut-2-enoyl-CoA ⇌ (S)-3-Hydroxy-2-methylbutyryl-CoA | cytosol | 4.2.1.17 | - | -
3 hydroxyacyl CoA dehydrogenase  2 Methylacetoacetyl CoA | Nicotinamide adenine dinucleotide + (S)-3-Hydroxy-2-methylbutyryl-CoA ⇌ H+ + Nicotinamide adenine dinucleotide - reduced + 2-Methyl-3-acetoacetyl-CoA | cytosol | 1.1.1.35 | WP_073371317.1 | -
2-Methylacetyl-CoA thiolase | Coenzyme A + 2-Methyl-3-acetoacetyl-CoA → Acetyl-CoA + Propanoyl-CoA | cytosol | 2.3.1.9 | WP_073371315.1 | -
2-oxoisovalerate dehydrogenase (acylating; 3-methyl-2-oxopentanoate) | (S)-3-Methyl-2-oxopentanoate + Coenzyme A + Nicotinamide adenine dinucleotide → CO2 + Nicotinamide adenine dinucleotide - reduced + 2-Methylbutanoyl-CoA | cytosol | 1.2.1.25 | - | -

Genes: WP_073371317.1, WP_073371315.1

Subsystem: Valine, leucine and isoleucine degradation